One subsystem of EMBL GEMs Cruoricaptor ignavus DSM 25479, a genome-scale metabolic model of Cruoricaptor ignavus DSM 25479: 3 reactions and 1 gene.
The model file names no subsystems; reactions are grouped by the subsystem or pathway that their identifiers have in BiGG, VMH, KEGG or MetaCyc, so a group may be only a fragment of its pathway.

1. Glyoxylate dehydrogenase, EC 1.2.3.5
   Glyoxylate + H2O + O2 -> H+ + Hydrogen peroxide + Oxalate  (cytosol)

2. Glycine oxidase, EC 1.4.3.19, 1.4.3.3
   Glycine + H2O + O2 -> Glyoxylate + Hydrogen peroxide + Ammonium  (cytosol)
   Genes: WP_073178149.1

3. Serine-glyoxilate aminotransferase, EC 2.6.1.45
   Glyoxylate + L-Serine <-> Glycine + Hydroxypyruvate  (cytosol)

Subsystem: Glyoxylate and dicarboxylate metabolism